UDP-alpha-D-glucuronate biosynthesis in Mollisia scopiformis

Class: Nucleotide-sugar biosynthesis. Proteins placed by automatic annotation (unreviewed entries).

Sub-pathway: UDP-alpha-D-glucuronate from UDP-alpha-D-glucose
Step 1 of 1: UDP-glucose 6-dehydrogenase (EC 1.1.1.22). Genes: LY89DRAFT_148209 (A0A194X1X0), LY89DRAFT_734717 (A0A194X8X6)
  UDP-alpha-D-glucose + 2 NAD(+) + H2O = UDP-alpha-D-glucuronate + 2 NADH + 3 H(+) [RHEA:23596]
